Organism: Quercus lobata
Source: MapMan bin assignment (PLAZA 5.0)

Genes assigned to this bin (1):
- SUVH9 (SU(VAR)3-9 homolog 9)

MapMan bin: Chromatin organisation > DNA methylation > RNA-directed DNA methylation (RdDM) pathway > methyl-DNA-binding factor (SUVH2/9)
Identifier: 12.5.1.1
Parent bin: Chromatin organisation > DNA methylation > RNA-directed DNA methylation (RdDM) pathway
